Methionine biosynthesis in Lysinibacter HNR

Genome GCF_029760935.1 (Actinomycetota); 5 of 10 orthologous groups present.

- ThrA, Homoserine dehydrogenase (COG0460; EC 1.1.1.3): FrondiHNR_RS09160 (WP_279352468.1, 439 aa)
  (1) L-homoserine + NAD(+) = L-aspartate 4-semialdehyde + NADH + H(+). (2) L-homoserine + NADP(+) = L-aspartate 4-semialdehyde + NADPH + H(+)
- MET2, Homoserine O-acetyltransferase (COG2021; EC 2.3.1.31): FrondiHNR_RS10805 (WP_279352774.1, 401 aa)
  L-homoserine + acetyl-CoA = O-acetyl-L-homoserine + CoA
- MET17, O-acetylhomoserine sulfhydrylase (COG2873; EC 2.5.1.49): FrondiHNR_RS03395 (WP_279353847.1, 439 aa), FrondiHNR_RS10790 (WP_279352771.1, 442 aa)
  O-acetyl-L-homoserine + methanethiol = L-methionine + acetate + H(+)
- MetE, Methionine synthase II (cobalamin-independent) (COG0620; EC 2.1.1.14): FrondiHNR_RS05045 (WP_279354157.1, 425 aa), FrondiHNR_RS05055 (WP_279354159.1, 769 aa)
  5-methyltetrahydropteroyltri-L-glutamate + L-homocysteine = tetrahydropteroyltri-L-glutamate + L-methionine
- MetK, S-adenosylmethionine synthetase (COG0192; EC 2.5.1.6): FrondiHNR_RS07230 (WP_279352116.1, 399 aa)
  L-methionine + ATP + H2O = S-adenosyl-L-methionine + phosphate + diphosphate
Not found in this genome: MetA (COG1897), MetC (COG0626), MetH1 (COG0646), MetH2 (COG1410), MetK2 (COG1812)
